Thiamine metabolism in Rahnella aquatilis CIP 78 65 ATCC 33071
Subsystem of AGORA2 Rahnella aquatilis CIP 78 65 ATCC 33071, a genome-scale metabolic model of Rahnella aquatilis CIP 78 65 ATCC 33071, version 2.01. It holds 9 reactions and 9 genes.

reaction | equation | compartment | EC | gene rule | PMID
AHMMPS: 4-amino-5-hydroxymethyl-2-methylpyrimidine synthetase | 5-amino-1-(5-phospho-D-ribosyl)imidazole + H2O => 4-Amino-5-hydroxymethyl-2-methylpyrimidine + glycolaldehyde + 0.5 O2 + phosphate | cytosol | - | RAHAQ2_RS20380 | -
HMPK1: hydroxymethylpyrimidine kinase (ATP) | 4-Amino-5-hydroxymethyl-2-methylpyrimidine + ATP => 4-Amino-2-methyl-5-phosphomethylpyrimidine + ADP + H+ | cytosol | 2.7.1.49 | RAHAQ2_RS05450 | -
PMPK: phosphomethylpyrimidine kinase | 4-Amino-2-methyl-5-phosphomethylpyrimidine + ATP => 2-Methyl-4-amino-5-hydroxymethylpyrimidine diphosphate + ADP | cytosol | 2.7.4.7 | RAHAQ2_RS05450 | -
TMPPP: thiamine-phosphate diphosphorylase | 2-Methyl-4-amino-5-hydroxymethylpyrimidine diphosphate + 4-Methyl-5-(2-phosphoethyl)-thiazole + H+ => Diphosphate + Thiamin monophosphate | cytosol | 2.5.1.3 | RAHAQ2_RS20385 | -
TMPK: thiamine-phosphate kinase | ATP + Thiamin monophosphate => ADP + Thiamine diphosphate | cytosol | 2.7.4.16 | RAHAQ2_RS16645 | -
AMPMS2: 4-amino-2-methyl-5-phosphomethylpyrimidine synthetase | 5-amino-1-(5-phospho-D-ribosyl)imidazole + H2O + NAD+ => 4-Amino-2-methyl-5-phosphomethylpyrimidine + 2 Formate + 3 H+ + NADH | cytosol | - | - | -
HETZK: hydroxyethylthiazole kinase | 4-Methyl-5-(2-hydroxyethyl)-thiazole + ATP => 4-Methyl-5-(2-phosphoethyl)-thiazole + ADP + H+ | cytosol | 2.7.1.50 | RAHAQ2_RS05445 | -
THZPSN: thiazole phosphate synthesis | ATP + L-cysteine + 1-deoxy-D-xylulose 5-phosphate + L-tyrosine => 4-Hydroxy-benzyl alcohol + 4-Methyl-5-(2-phosphoethyl)-thiazole + L-alanine + AMP + CO2 + H2O + H+ + Diphosphate | cytosol | - | RAHAQ2_RS20395 and unknown genes and RAHAQ2_RS20400 and RAHAQ2_RS20390 | -
TMK: thiamine kinase | ATP + Thiamin => ADP + H+ + Thiamin monophosphate | cytosol | 2.7.1.89 | RAHAQ2_RS14320 | -